# Bacterial secretion system - Pseudomonas cucumis
KEGG pathway pcuc03070
Organism: Pseudomonas cucumis (Prokaryotes > Bacteria > other Gammaproteobacteria > Pseudomonas)
Derived from the reference map by orthology, which does not show that the pathway is active here.
Only part of this genome's gene assignments is listed here.
Class: Environmental Information Processing > Membrane transport

Genes
PSH97_26845: ATPase, T2SS\/T4P\/T4SS family [K02454; EC 7.4.2.8]
secA (PSH97_21595): preprotein translocase subunit SecA [K03070; EC 7.4.2.8]
secB (PSH97_01565): preprotein translocase subunit SecB [K03071]
secD (PSH97_04945): preprotein translocase subunit SecD [K03072]
secE (PSH97_25190): preprotein translocase subunit SecE [K03073]
secF (PSH97_04950): preprotein translocase subunit SecF [K03074]
secG (PSH97_03675): preprotein translocase subunit SecG [K03075]
secY (PSH97_25025): preprotein translocase subunit SecY [K03076]
ffh (PSH97_22700): signal recognition particle protein [K03106; EC 3.6.5.4]
ftsY (PSH97_26425): fused signal recognition particle receptor [K03110]
tatB (PSH97_01775): sec-independent protein translocase protein TatB [K03117]
tatC (PSH97_01770): sec-independent protein translocase protein TatC [K03118]
yajC (PSH97_04940): preprotein translocase subunit YajC [K03210]
yidC (PSH97_28435): YidC/Oxa1 family membrane protein insertase [K03217]
sctC (PSH97_14990): type III secretion protein C [K03219]
sctJ (PSH97_15015): type III secretion protein J [K03222]
sctL (PSH97_15005): type III secretion protein L [K03223]
sctN (PSH97_14895): type III secretion system ATPase SctN [K03224; EC 7.4.2.8]
sctR (PSH97_14915): type III secretion protein R [K03226]
sctS (PSH97_14920): type III secretion protein S [K03227]
sctT (PSH97_14925): type III secretion protein T [K03228]
sctU (PSH97_14930): type III secretion protein U [K03229]
sctV (PSH97_14885): type III secretion protein V [K03230]
sctW (PSH97_14880): type III secretion protein W [K04058]
tssJ (PSH97_27610): type VI secretion system protein VasD [K11906]
tssJ (PSH97_27740): type VI secretion system protein VasD [K11906]
tssH (PSH97_12505): type VI secretion system protein VasG [K11907]
tssH (PSH97_27630): type VI secretion system protein VasG [K11907]
tssH (PSH97_27800): type VI secretion system protein VasG [K11907]
PSH97_27710: serine\/threonine-protein kinase [K11912; EC 2.7.11.1]
tagH (PSH97_27745): type VI secretion system protein [K11913]
PSH97_27590: serine\/threonine-protein phosphatase [K11915; EC 3.1.3.16]
PSH97_27715: protein phosphatase 2C domain-containing protein [K11915; EC 3.1.3.16]
PSH97_02300: TolC family outer membrane protein [K12340]
PSH97_15935: TolC family outer membrane protein [K12340]
